DNA replication in Nitrosomonas halophila

Class: Genetic information processing. Proteins placed by automatic annotation (unreviewed entries).

Member: ribonucleoside-diphosphate reductase (EC 1.17.4.1). Genes: SAMN05421881_10632 (A0A1H3MPF0), SAMN05421881_10633 (A0A1H3MPS1)
  a 2'-deoxyribonucleoside 5'-diphosphate + [thioredoxin]-disulfide + H2O = a ribonucleoside 5'-diphosphate + [thioredoxin]-dithiol [RHEA:23252]
